Regulon: Seita.1G173200 targets
Species: Setaria italica
Database: PlantRegMap
Method: promoter motif matches that lie in conserved elements or pass the FunTFBS conservation filter

Targets with a functional binding site (FunTFBS) (11):
Seita.2G291300, Seita.6G123500, Seita.2G313000, Seita.5G144900, Seita.5G025600, Seita.4G190000, Seita.4G051900, Seita.2G439000, Seita.8G215900, Seita.6G011100, Seita.9G309900

Targets with a motif in a conserved element (33):
Seita.1G137900, Seita.1G152000, Seita.1G246800, Seita.1G259900, Seita.1G317400, Seita.1G361500, Seita.2G183000, Seita.2G192300, Seita.2G235000, Seita.2G236100, Seita.2G362800, Seita.3G130500, Seita.3G369400, Seita.4G006600, Seita.4G181300, Seita.4G185200, Seita.5G123400, Seita.5G300800, Seita.5G345900, Seita.6G058300, Seita.6G098100, Seita.6G175200, Seita.6G238000, Seita.7G173500, Seita.7G173700,
Seita.8G073700, Seita.8G092200, Seita.9G128300, Seita.9G394200, Seita.J014100, Seita.J014200, Seita.J017100, Seita.J024400
